Organism: Nocardioides aurantiacus. Proteins placed by automatic annotation (unreviewed entries).

Sub-pathway: L-kynurenine from L-tryptophan
Step 1 of 2: tryptophan 2,3-dioxygenase (EC 1.13.11.11). Genes: kynA (EDD33_2383, A0A3N2CVL6)
  L-tryptophan + O2 = N-formyl-L-kynurenine [RHEA:24536]

Pathway: L-tryptophan degradation via kynurenine pathway (amino-acid degradation) in Nocardioides aurantiacus.
